Pathway: Riboflavin metabolism - Carya illinoinensis (pecan)
KEGG pathway cill00740
Organism: Carya illinoinensis (pecan) (Eukaryotes > Plants > Eudicots > Walnut family)
Derived from the reference map by orthology, which does not show that the pathway is active here.
Class: Metabolism > Metabolism of cofactors and vitamins

[Riboflavin biosynthesis, plants and bacteria, GTP => riboflavin/FMN/FAD (module M00125, complete in this genome)]
Step 1: GTP => 2,5-Diamino-6-(5-phospho-D-ribosylamino)pyrimidin-4(3H)-one. GTP + 4 H2O <=> Formate + 2,5-Diamino-6-(5-phospho-D-ribosylamino)pyrimidin-4(3H)-one + 2 Orthophosphate (R00425, EC 3.5.4.25). Catalysed by 3,4-dihydroxy 2-butanone 4-phosphate synthase / GTP cyclohydrolase II: 122311348, 122314007, 122303665, 122292678.
Step 2: 2,5-Diamino-6-(5-phospho-D-ribosylamino)pyrimidin-4(3H)-one => 5-Amino-6-(5'-phosphoribosylamino)uracil. 2,5-Diamino-6-(5-phospho-D-ribosylamino)pyrimidin-4(3H)-one + H2O <=> 5-Amino-6-(5'-phosphoribosylamino)uracil + Ammonia (R03459, EC 3.5.4.26). Catalysed by diaminohydroxyphosphoribosylaminopyrimidine deaminase / 5-amino-6-(5-phosphoribosylamino)uracil reductase: 122309846, 122316011.
Step 3: 5-Amino-6-(5'-phosphoribosylamino)uracil => 5-Amino-6-(5'-phospho-D-ribitylamino)uracil. 5-Amino-6-(5'-phospho-D-ribitylamino)uracil + NADP+ <=> 5-Amino-6-(5'-phosphoribosylamino)uracil + NADPH + H+ (R03458, EC 1.1.1.193). Catalysed by diaminohydroxyphosphoribosylaminopyrimidine deaminase / 5-amino-6-(5-phosphoribosylamino)uracil reductase: 122309846, 122316011.
Step 4: 5-Amino-6-(5'-phospho-D-ribitylamino)uracil => 5-Amino-6-(1-D-ribitylamino)uracil. 5-Amino-6-(5'-phospho-D-ribitylamino)uracil + H2O <=> 5-Amino-6-(1-D-ribitylamino)uracil + Orthophosphate (R07280, EC 3.1.3.104). Catalysed by FMN hydrolase / 5-amino-6-(5-phospho-D-ribitylamino)uracil phosphatase: 122319148; 5-amino-6-(5-phospho-D-ribitylamino)uracil phosphatase: 122289967.
Step 5: New starting compound: D-Ribulose 5-phosphate => L-3,4-Dihydroxybutan-2-one 4-phosphate. D-Ribulose 5-phosphate <=> L-3,4-Dihydroxybutan-2-one 4-phosphate + Formate (R07281, EC 4.1.99.12). Catalysed by 3,4-dihydroxy 2-butanone 4-phosphate synthase / GTP cyclohydrolase II: 122311348, 122314007, 122303665, 122292678.
Step 6: 5-Amino-6-(1-D-ribitylamino)uracil + L-3,4-Dihydroxybutan-2-one 4-phosphate => 6,7-Dimethyl-8-(D-ribityl)lumazine. 5-Amino-6-(1-D-ribitylamino)uracil + L-3,4-Dihydroxybutan-2-one 4-phosphate <=> 6,7-Dimethyl-8-(D-ribityl)lumazine + 2 H2O + Orthophosphate (R04457, EC 2.5.1.78). Catalysed by 6,7-dimethyl-8-ribityllumazine synthase: 122278847.
Step 7: 6,7-Dimethyl-8-(D-ribityl)lumazine => Riboflavin. 2 6,7-Dimethyl-8-(D-ribityl)lumazine <=> Riboflavin + 5-Amino-6-(1-D-ribitylamino)uracil (R00066, EC 2.5.1.9). Catalysed by riboflavin synthase: 122308333.
Step 8: Riboflavin => FMN. ATP + Riboflavin <=> ADP + FMN (R00549, EC 2.7.1.26). Catalysed by riboflavin kinase / FMN hydrolase: 122276179, 122306610.
Step 9: FMN => FAD. ATP + FMN <=> Diphosphate + FAD (R00161, EC 2.7.7.2). Catalysed by FAD synthetase: 122310566.

[Further reactions]
* FMN => Riboflavin. FMN + H2O <=> Riboflavin + Orthophosphate (R00548, EC 3.1.3.102, 3.1.3.2). Catalysed by tartrate-resistant acid phosphatase type 5: 122295589, 122296523, 122312364, 122299372, 122313777; FMN hydrolase / 5-amino-6-(5-phospho-D-ribitylamino)uracil phosphatase: 122319148; riboflavin kinase / FMN hydrolase: 122276179, 122306610.
* FAD => FMN. FAD + H2O <=> AMP + FMN (R00160, EC 3.6.1.18, 3.6.1.9). Catalysed by ectonucleotide pyrophosphatase/phosphodiesterase family member 1/3: 122304374; ADP-ribose/FAD diphosphatase: 122277555.
* Prenol => Dimethylallyl phosphate. Prenol + ATP <=> Dimethylallyl phosphate + ADP (R12897, EC 2.7.1.-). Catalysed by hydroxyethylthiazole kinase: 122279111.

[Modules complete in this genome]
* Riboflavin biosynthesis, plants and bacteria, GTP => riboflavin/FMN/FAD (M00125)
